# Amino acid metabolism > biosynthesis > aspartate family > aspartate-derived amino acids > homoserine kinase

Organism: Physcomitrium patens
Source: MapMan bin assignment (PLAZA 5.0)

Genes assigned to this bin (1):
- LOC112282057 (homoserine kinase)

Identifier: 4.1.2.2.5
Parent bin: Amino acid metabolism > biosynthesis > aspartate family > aspartate-derived amino acids
